Organism: Kribbella pittospori. Proteins placed by automatic annotation (unreviewed entries).

Sub-pathway: N(2)-acetyl-L-ornithine from L-glutamate
Step 1 of 4: amino-acid N-acetyltransferase (EC 2.3.1.1); glutamate N-acetyltransferase (EC 2.3.1.35). Genes: argJ (E0H73_44145, A0A4R0JGZ2)
  L-glutamate + acetyl-CoA = N-acetyl-L-glutamate + CoA + H(+) [RHEA:24292]
  N(2)-acetyl-L-ornithine + L-glutamate = N-acetyl-L-glutamate + L-ornithine [RHEA:15349]
Step 2 of 4: acetylglutamate kinase (EC 2.7.2.8). Genes: argB (E0H73_44140, A0A4V2M750)
  N-acetyl-L-glutamate + ATP = N-acetyl-L-glutamyl 5-phosphate + ADP [RHEA:14629]
Step 3 of 4: N-acetyl-gamma-glutamyl-phosphate reductase (EC 1.2.1.38). Genes: argC (E0H73_44150, A0A4R0JKF9)
  N-acetyl-L-glutamate 5-semialdehyde + phosphate + NADP(+) = N-acetyl-L-glutamyl 5-phosphate + NADPH + H(+) [RHEA:21588]
Step 4 of 4: acetylornithine transaminase (EC 2.6.1.11). Genes: argD (E0H73_44135, A0A4R0JH60)
  N(2)-acetyl-L-ornithine + 2-oxoglutarate = N-acetyl-L-glutamate 5-semialdehyde + L-glutamate [RHEA:18049]

Sub-pathway: carbamoyl phosphate from bicarbonate
Step 1 of 1: carbamoyl-phosphate synthase (glutamine-hydrolyzing) (EC 6.3.5.5). Genes: carA (E0H73_11095, A0A4R0KU02)
  hydrogencarbonate + L-glutamine + 2 ATP + H2O = carbamoyl phosphate + L-glutamate + 2 ADP + phosphate + 2 H(+) [RHEA:18633]
  L-glutamine + H2O = L-glutamate + NH4(+) [RHEA:15889]
Step 1 of 1: carbamoyl-phosphate synthase (glutamine-hydrolyzing) (EC 6.3.5.5); carbamoyl-phosphate synthase (ammonia) (EC 6.3.4.16). Genes: carB (E0H73_11100, A0A4R0L303)
  hydrogencarbonate + L-glutamine + 2 ATP + H2O = carbamoyl phosphate + L-glutamate + 2 ADP + phosphate + 2 H(+) [RHEA:18633]
  hydrogencarbonate + NH4(+) + 2 ATP = carbamoyl phosphate + 2 ADP + phosphate + 2 H(+) [RHEA:18029]

Sub-pathway: L-arginine from L-ornithine and carbamoyl phosphate
Step 2 of 3: argininosuccinate synthase (EC 6.3.4.5). Genes: argG (E0H73_04575, A0A4R0LB46)
  L-citrulline + L-aspartate + ATP = 2-(N(omega)-L-arginino)succinate + AMP + diphosphate + H(+) [RHEA:10932]
Step 3 of 3: argininosuccinate lyase (EC 4.3.2.1). Genes: argH (E0H73_44120, A0A4R0JMZ4)
  2-(N(omega)-L-arginino)succinate = fumarate + L-arginine [RHEA:24020]

Not placed at a step:
Other members. Genes: argR (E0H73_44125, A0A4R0JIA9), E0H73_41625 (A0A4R0JYB3), E0H73_16585 (A0A4V2MBA0)

Pathway: L-arginine biosynthesis (amino-acid biosynthesis) in Kribbella pittospori.
